Pyridoxine 5'-phosphate biosynthesis in Larkinella humicola

Class: Cofactor biosynthesis. Proteins placed by automatic annotation (unreviewed entries).

Sub-pathway: pyridoxine 5'-phosphate from D-erythrose 4-phosphate
Step 5 of 5: pyridoxine 5'-phosphate synthase (EC 2.6.99.2). Genes: pdxJ (F0P93_13855, A0A5N1JF79)
  3-amino-2-oxopropyl phosphate + 1-deoxy-D-xylulose 5-phosphate = pyridoxine 5'-phosphate + phosphate + 2 H2O + H(+) [RHEA:15265]
